# Nitrotoluene degradation - Castellaniella ginsengisoli
KEGG pathway cgin00633
Organism: Castellaniella ginsengisoli (Prokaryotes > Bacteria > Betaproteobacteria > Castellaniella)
Derived from the reference map by orthology, which does not show that the pathway is active here.
Class: Metabolism > Xenobiotics biodegradation and metabolism

[Reactions]
  Trinitrotoluene => 4-Hydroxylamino-2,6-dinitrotoluene. Trinitrotoluene + 2 NADPH + 2 H+ <=> 4-Hydroxylamino-2,6-dinitrotoluene + 2 NADP+ + H2O (R08014, EC 1.-.-.-). Catalysed by N-ethylmaleimide reductase: ABRZ00_05205.
  Trinitrotoluene => 4-Hydroxylamino-2,6-dinitrotoluene. Trinitrotoluene + 2 NADH + 2 H+ <=> 4-Hydroxylamino-2,6-dinitrotoluene + 2 NAD+ + H2O (R08017, EC 1.-.-.-). Catalysed by N-ethylmaleimide reductase: ABRZ00_05205.
  Trinitrotoluene => 2-Hydroxylamino-4,6-dinitrotoluene. Trinitrotoluene + 2 NADH + 2 H+ <=> 2-Hydroxylamino-4,6-dinitrotoluene + 2 NAD+ + H2O (R08042, EC 1.-.-.-). Catalysed by N-ethylmaleimide reductase: ABRZ00_05205.
